# beta-Alanine metabolism - Pseudonocardia autotrophica
KEGG pathway paut00410
Organism: Pseudonocardia autotrophica (Prokaryotes > Bacteria > Actinomycetota > Pseudonocardia)
Projected from a reference pathway through KEGG orthologs, so not all of it need apply to this organism.
Class: Metabolism > Metabolism of other amino acids

Reactions:
Propanoyl-CoA <=> Propenoyl-CoA. Propanoyl-CoA + Oxygen <=> Propenoyl-CoA + Hydrogen peroxide (R12356, EC 1.3.3.6). Catalysed by acyl-CoA oxidase: Pdca_64430.
Propenoyl-CoA <=> 3-Hydroxypropionyl-CoA. 3-Hydroxypropionyl-CoA <=> Propenoyl-CoA + H2O (R03045, EC 4.2.1.17). Catalysed by enoyl-CoA hydratase: paaG_9 (Pdca_54170), paaG_11 (Pdca_59710), Pdca_61730; 3-hydroxyacyl-CoA dehydrogenase / enoyl-CoA hydratase / 3-hydroxybutyryl-CoA epimerase: fadB_1 (Pdca_07650).
3-Oxopropanoate => Acetyl-CoA. 3-Oxopropanoate + CoA + NAD+ <=> Acetyl-CoA + CO2 + NADH + H+ (R00705, EC 1.2.1.18, 1.2.1.27). Catalysed by malonate-semialdehyde dehydrogenase (acetylating) / methylmalonate-semialdehyde dehydrogenase: mmsA (Pdca_44960), Pdca_61770.
3-Oxopropanoate => Acetyl-CoA. 3-Oxopropanoate + CoA + NADP+ <=> Acetyl-CoA + CO2 + NADPH + H+ (R00706, EC 1.2.1.18). Catalysed by malonate-semialdehyde dehydrogenase (acetylating) / methylmalonate-semialdehyde dehydrogenase: mmsA, Pdca_61770.
beta-Alanine <=> 3-Oxopropanoate. beta-Alanine + 2-Oxoglutarate <=> 3-Oxopropanoate + L-Glutamate (R00908, EC 2.6.1.19). Catalysed by 4-aminobutyrate aminotransferase: gabT (Pdca_11520).
beta-Alanine => Pantothenate. ATP + (R)-Pantoate + beta-Alanine <=> AMP + Diphosphate + Pantothenate (R02473, EC 6.3.2.1). Catalysed by pantoate--beta-alanine ligase: panC (Pdca_63740).
L-Aspartate => beta-Alanine. L-Aspartate <=> beta-Alanine + CO2 (R00489, EC 4.1.1.11, 4.1.1.15). Catalysed by aspartate 1-decarboxylase: panD_1 (Pdca_45220), panD_2 (Pdca_55430), panD_3 (Pdca_63730); glutamate decarboxylase: Pdca_32400.
3-Ureidopropionate <=> beta-Alanine. 3-Ureidopropionate + H2O <=> beta-Alanine + CO2 + Ammonia (R00905, EC 3.5.1.6). Catalysed by beta-ureidopropionase / N-carbamoyl-L-amino-acid hydrolase: Pdca_63140.
3-Aminopropanal => beta-Alanine. 3-Aminopropanal + NAD+ + H2O <=> beta-Alanine + NADH + H+ (R00904, EC 1.2.1.3). Catalysed by aldehyde dehydrogenase (NAD+): Pdca_05910, Pdca_20790, Pdca_29420, Pdca_37900, Pdca_38390, Pdca_39800, Pdca_47800, Pdca_50910, Pdca_50970, Pdca_52740.
4-Aminobutyraldehyde => 4-Aminobutanoate. 4-Aminobutyraldehyde + NAD+ + H2O <=> 4-Aminobutanoate + NADH + H+ (R02549, EC 1.2.1.3). Catalysed by aldehyde dehydrogenase (NAD+): Pdca_05910, Pdca_20790, Pdca_29420, Pdca_37900, Pdca_38390, Pdca_39800, Pdca_47800, Pdca_50910, Pdca_50970, Pdca_52740.
1,3-Diaminopropane => 3-Aminopropanal. 1,3-Diaminopropane + Oxygen + H2O <=> 3-Aminopropanal + Ammonia + Hydrogen peroxide (R03139, EC 1.4.3.21). Catalysed by primary-amine oxidase: tynA (Pdca_26670).

Compounds on the reference map, across all species:
Acetyl-CoA; L-Aspartate; Malonyl-CoA; beta-Alanine; Propanoyl-CoA; Uracil; L-Histidine; 3-Oxopropanoate; Spermidine; 4-Aminobutanoate; Malonate; Carnosine; 5,6-Dihydrouracil; 4-Aminobutyraldehyde; Spermine; Propynoate; Pantothenate; Propenoyl-CoA; 1,3-Diaminopropane; 3-Hydroxypropanoate; N-Acetyl-beta-alanine; beta-Alanyl-N(pi)-methyl-L-histidine; beta-Alanyl-CoA; 3-Ureidopropionate; D-4'-Phosphopantothenate; Quinolinate; beta-Alanyl-L-arginine; beta-Alanyl-L-lysine; 3-Aminopropanal; 3-Hydroxypropionyl-CoA; beta-Nitropropanoate; 3-Aminopropiononitrile

Related pathways:
Fatty acid biosynthesis; Pyrimidine metabolism; Alanine, aspartate and glutamate metabolism; Arginine and proline metabolism; Cyanoamino acid metabolism; Propanoate metabolism; Pantothenate and CoA biosynthesis
